# Methane metabolism - Dietzia lutea
KEGG pathway dlu00680
Organism: Dietzia lutea (Prokaryotes > Bacteria > Actinomycetota > Dietzia)
Derived from the reference map by orthology, which does not show that the pathway is active here.
Class: Metabolism > Energy metabolism

Methane is metabolized principally by methanotrophs and methanogens in the global carbon cycle. Methanotrophs consume methane as the only source of carbon, while methanogens produce methane as a metabolic byproduct. Methylotrophs, which are microorganisms that can obtain energy for growth by oxidizing one-carbon compounds, such as methanol and methane, are situated between methanotrophs and methanogens. Methanogens can obtain energy for growth by converting a limited number of substrates to methane under anaerobic conditions. Three types of methanogenic pathways are known: CO2 to methane, methanol to methane, and acetate to methane. Methanogens use 2-mercaptoethanesulfonate (CoM; coenzyme M) as the terminal methyl carrier in methanogenesis and have four enzymes for CoM biosynthesis. Coenzyme B-Coenzyme M heterodisulfide reductase (Hdr), requiring for the final reaction steps of methanogenic pathway, is divided into two types: cytoplasmic HdrABC in most methanogens and membrane-bound HdrED in Methanosarcina species. In methanotrophs and methyltrophs methane is oxidized to form formaldehyde, which is at the diverging point for further oxidation to CO2 for energy source and assimilation for biosynthesis. There are three pathways that convert formaldehyde to C2 or C3 compounds: serine pathway, ribulose monophosphate pathway, and xylulose monophosphate pathway. The first two pathways are found in prokaryotes and the third is found in yeast. As a special case of methylotrophs, various amines can be used as carbon sources in trimethylamine metabolism.

## Serine biosynthesis, glycerate-3P => serine (module M00020, complete in this genome)
1) 3-Phospho-D-glycerate => 3-Phosphonooxypyruvate. 3-Phospho-D-glycerate + NAD+ <=> 3-Phosphonooxypyruvate + NADH + H+ (R01513, EC 1.1.1.95). Catalysed by D-3-phosphoglycerate dehydrogenase / 2-oxoglutarate reductase: A6035_09160.
2) 3-Phosphonooxypyruvate => O-Phospho-L-serine. O-Phospho-L-serine + 2-Oxoglutarate <=> 3-Phosphonooxypyruvate + L-Glutamate (R04173, EC 2.6.1.52). Catalysed by phosphoserine aminotransferase: A6035_04280.
3) O-Phospho-L-serine => L-Serine. O-Phospho-L-serine + H2O <=> L-Serine + Orthophosphate (R00582, EC 3.1.3.3). Catalysed by phosphoserine phosphatase: A6035_05255.

## F420 biosynthesis, archaea (module M00378, partly present)
1) 5-Amino-6-(1-D-ribitylamino)uracil => 5-Amino-5-(4-hydroxybenzyl)-6-(D-ribitylimino)-5,6-dihydrouracil. 5-Amino-6-(1-D-ribitylamino)uracil + L-Tyrosine + S-Adenosyl-L-methionine <=> 5-Amino-5-(4-hydroxybenzyl)-6-(D-ribitylimino)-5,6-dihydrouracil + Iminoglycine + L-Methionine + 5'-Deoxyadenosine (R12161, EC 2.5.1.147). Catalysed by FO synthase: fbiC (A6035_09660).
2) 5-Amino-5-(4-hydroxybenzyl)-6-(D-ribitylimino)-5,6-dihydrouracil => 7,8-Didemethyl-8-hydroxy-5-deazariboflavin. 5-Amino-5-(4-hydroxybenzyl)-6-(D-ribitylimino)-5,6-dihydrouracil + S-Adenosyl-L-methionine <=> 7,8-Didemethyl-8-hydroxy-5-deazariboflavin + Ammonia + L-Methionine + 5'-Deoxyadenosine (R12162, EC 4.3.1.32). Catalysed by FO synthase: fbiC.
3) New starting compound: (2S)-2-Phospholactate => (2S)-Lactyl-2-diphospho-5'-guanosine. (2S)-2-Phospholactate + GTP <=> (2S)-Lactyl-2-diphospho-5'-guanosine + Diphosphate (R09397, EC 2.7.7.68). Catalysed by 2-phospho-L-lactate/phosphoenolpyruvate guanylyltransferase: A6035_09060.
4) (2S)-Lactyl-2-diphospho-5'-guanosine + 7,8-Didemethyl-8-hydroxy-5-deazariboflavin => Coenzyme F420-0. 7,8-Didemethyl-8-hydroxy-5-deazariboflavin + (2S)-Lactyl-2-diphospho-5'-guanosine <=> Coenzyme F420-0 + GMP (R09398, EC 2.7.8.28). Catalysed by LPPG:FO 2-phospho-L-lactate transferase: A6035_04850.
5) Coenzyme F420-0 => Coenzyme F420-1. Coenzyme F420-0 + GTP + L-Glutamate <=> Coenzyme F420-1 + GDP + Orthophosphate (R09399, EC 6.3.2.31). Catalysed by dehydro coenzyme F420 reductase / coenzyme F420-0:L-glutamate ligase / coenzyme F420-1:gamma-L-glutamate ligase: A6035_04845.
6) Coenzyme F420-1 => Coenzyme F420. Coenzyme F420-1 + GTP + L-Glutamate <=> Coenzyme F420 + GDP + Orthophosphate (R09400, EC 6.3.2.34). Catalysed by dehydro coenzyme F420 reductase / coenzyme F420-0:L-glutamate ligase / coenzyme F420-1:gamma-L-glutamate ligase: A6035_04845.

## Formaldehyde assimilation, ribulose monophosphate pathway (module M00345, partly present)
1) D-Ribulose 5-phosphate + Formaldehyde => D-arabino-Hex-3-ulose 6-phosphate. Reaction R05338. No gene is listed for this step.
2) D-arabino-Hex-3-ulose 6-phosphate => D-Fructose 6-phosphate. Reaction R05339. No gene is listed for this step.
3) D-Fructose 6-phosphate => D-Fructose 1,6-bisphosphate. ATP + D-Fructose 6-phosphate <=> ADP + D-Fructose 1,6-bisphosphate (R00756, EC 2.7.1.11). Catalysed by ATP-dependent phosphofructokinase / diphosphate-dependent phosphofructokinase: A6035_09230.
4) D-Fructose 1,6-bisphosphate <=> D-Glyceraldehyde 3-phosphate. D-Fructose 1,6-bisphosphate <=> Glycerone phosphate + D-Glyceraldehyde 3-phosphate (R01068, EC 4.1.2.13). Catalysed by fructose-bisphosphate aldolase, class II: A6035_14265.

## Further reactions
Glycine => L-Serine. 5,10-Methylenetetrahydrofolate + Glycine + H2O <=> Tetrahydrofolate + L-Serine (R00945, EC 2.1.2.1). Catalysed by glycine hydroxymethyltransferase: A6035_10130.
2-Phospho-D-glycerate <=> Phosphoenolpyruvate. 2-Phospho-D-glycerate <=> Phosphoenolpyruvate + H2O (R00658, EC 4.2.1.11). Catalysed by enolase 1/2/3: eno (A6035_10540).
Phosphoenolpyruvate => Oxaloacetate. Orthophosphate + Oxaloacetate <=> H2O + Phosphoenolpyruvate + CO2 (R00345, EC 4.1.1.31). Catalysed by phosphoenolpyruvate carboxylase: A6035_00500.
Oxaloacetate => (S)-Malate. (S)-Malate + NAD+ <=> Oxaloacetate + NADH + H+ (R00342, EC 1.1.1.37). Catalysed by malate dehydrogenase: A6035_05630.
Acetate <=> Acetyl phosphate. ATP + Acetate <=> ADP + Acetyl phosphate (R00315, EC 2.7.2.1). Catalysed by acetate kinase: A6035_14095.
Acetyl phosphate <=> Acetyl-CoA. Acetyl-CoA + Orthophosphate <=> CoA + Acetyl phosphate (R00230, EC 2.3.1.8). Catalysed by phosphate acetyltransferase: A6035_14100.
Acetate <=> Acetyl-CoA. ATP + Acetate + CoA <=> AMP + Diphosphate + Acetyl-CoA (R00235, EC 6.2.1.1). Catalysed by acetyl-CoA synthetase: A6035_02720, A6035_03790, A6035_11650, A6035_13175.
(2R)-3-Sulfolactate => 3-Sulfopyruvate. (2R)-3-Sulfolactate + NAD+ <=> 3-Sulfopyruvate + NADH + H+ (R07136, EC 1.1.1.37). Catalysed by malate dehydrogenase: A6035_05630.
D-Fructose 1,6-bisphosphate => D-Fructose 6-phosphate. D-Fructose 1,6-bisphosphate + H2O <=> D-Fructose 6-phosphate + Orthophosphate (R00762, EC 3.1.3.11). Catalysed by fructose-1,6-bisphosphatase II: glpX (A6035_10020).
L-Serine => 5,10-Methylenetetrahydromethanopterin. L-Serine + 5,6,7,8-Tetrahydromethanopterin <=> 5,10-Methylenetetrahydromethanopterin + Glycine + H2O (R09099, EC 2.1.2.1). Catalysed by glycine hydroxymethyltransferase: A6035_10130.
2-Phospho-D-glycerate <=> 3-Phospho-D-glycerate (R01518, EC 5.4.2.11). Catalysed by 2,3-bisphosphoglycerate-dependent phosphoglycerate mutase: gpmA (A6035_13355).
Phosphoenolpyruvate => Enolpyruvoyl-2-diphospho-5'-guanosine. Phosphoenolpyruvate + GTP <=> Enolpyruvoyl-2-diphospho-5'-guanosine + Diphosphate (R12646, EC 2.7.7.105). Catalysed by 2-phospho-L-lactate/phosphoenolpyruvate guanylyltransferase: A6035_09060.
Enolpyruvoyl-2-diphospho-5'-guanosine + 7,8-Didemethyl-8-hydroxy-5-deazariboflavin => Dehydro coenzyme F420-0. Enolpyruvoyl-2-diphospho-5'-guanosine + 7,8-Didemethyl-8-hydroxy-5-deazariboflavin <=> GMP + Dehydro coenzyme F420-0 (R12648, EC 2.7.8.28). Catalysed by LPPG:FO 2-phospho-L-lactate transferase: A6035_04850.
Dehydro coenzyme F420-0 => Coenzyme F420-0. Coenzyme F420-0 + FMN <=> Dehydro coenzyme F420-0 + Reduced FMN (R12720, EC 1.3.8.17). Catalysed by dehydro coenzyme F420 reductase / coenzyme F420-0:L-glutamate ligase / coenzyme F420-1:gamma-L-glutamate ligase: A6035_04845.
Formate => CO2. Formate + NAD+ <=> H+ + CO2 + NADH (R00519, EC 1.17.1.9). Catalysed by formate dehydrogenase major subunit: A6035_16625, A6035_16630; formate dehydrogenase iron-sulfur subunit: A6035_16635.
S-(Hydroxymethyl)glutathione => S-Formylglutathione. S-(Hydroxymethyl)glutathione + NAD+ <=> S-Formylglutathione + NADH + H+ (R06983, EC 1.1.1.284). Catalysed by S-(hydroxymethyl)glutathione dehydrogenase / alcohol dehydrogenase: A6035_00635.
Methylamine => N-Methyl-L-glutamate. Methylamine + L-Glutamate <=> Ammonia + N-Methyl-L-glutamate (R01586, EC 2.1.1.21). Catalysed by methylamine---glutamate N-methyltransferase subunit A: A6035_00310; methylamine---glutamate N-methyltransferase subunit B: A6035_00315; methylamine---glutamate N-methyltransferase subunit C: A6035_00320.

## Compounds on the reference map, across all species
CO2; Pyruvate; Acetyl-CoA; Acetate; Oxaloacetate; Glycine; Glyoxylate; Formate; L-Serine; Formaldehyde; Phosphoenolpyruvate; L-Tyrosine; D-Fructose 6-phosphate; Tetrahydrofolate; Glycerone phosphate; D-Glyceraldehyde 3-phosphate; Methanol; 5,10-Methylenetetrahydrofolate; (S)-Malate; Hydroxypyruvate; Glycerone; 3-Phospho-D-glycerate; D-Ribulose 5-phosphate; Methylamine; Acetyl phosphate; D-Xylulose 5-phosphate; CO; D-Glycerate; 2-Oxoadipate; D-Fructose 1,6-bisphosphate; Tyramine; Dimethylamine; Trimethylamine; Sulfoacetaldehyde; 2-Phospho-D-glycerate; Methanofuran; Coenzyme F420; Formylmethanofuran; O-Phospho-L-serine; S-Formylglutathione; N-Methyl-L-glutamate; Reduced coenzyme F420; Trimethylamine N-oxide; 5,6,7,8-Tetrahydromethanopterin; 5-Formyl-5,6,7,8-tetrahydromethanopterin; Methane; 3-Phosphonooxypyruvate; Coenzyme M; 2-(Methylthio)ethanesulfonate; 5,10-Methenyltetrahydromethanopterin; L-Malyl-CoA; 5,10-Methylenetetrahydromethanopterin; 5-Methyl-5,6,7,8-tetrahydromethanopterin; Coenzyme B; 5-Amino-6-(1-D-ribitylamino)uracil; Coenzyme M 7-mercaptoheptanoylthreonine-phosphate heterodisulfide; 3-Sulfopyruvate; D-arabino-Hex-3-ulose 6-phosphate; (2R)-O-Phospho-3-sulfolactate; (2R)-3-Sulfolactate; S-(Hydroxymethyl)glutathione; (R)-(Homo)2-citrate; 2-Oxopimelate; 2-Oxosuberate; 7-Oxoheptanoic acid; 7-Mercaptoheptanoic acid; 7-Mercaptoheptanoylthreonine; (-)-threo-Iso(homo)2-citrate; (R)-(Homo)3-citrate; (-)-threo-Iso(homo)3-citrate; 5-Methyl-H4SPT; Tetrahydrosarcinapterin; Coenzyme F420-3; Coenzyme F420-1; Coenzyme F420-0; 7,8-Didemethyl-8-hydroxy-5-deazariboflavin; (2S)-Lactyl-2-diphospho-5'-guanosine; (2S)-2-Phospholactate; cis-(Homo)2-aconitate; cis-(Homo)3-aconitate; gamma-Glutamyltyramine; (5-Formylfuran-3-yl)methyl phosphate; [5-(Aminomethyl)furan-3-yl]methyl phosphate; [5-(Aminomethyl)furan-3-yl]methyl diphosphate; (4-{4-[2-(gamma-L-Glutamylamino)ethyl]phenoxymethyl}furan-2-yl)methanamine; 5-Amino-5-(4-hydroxybenzyl)-6-(D-ribitylimino)-5,6-dihydrouracil; Dehydro coenzyme F420-0; Enolpyruvoyl-2-diphospho-5'-guanosine

## Modules complete in this genome
Serine biosynthesis, glycerate-3P => serine (M00020)

## Related pathways
Glycolysis / Gluconeogenesis; Pentose phosphate pathway; Glycine, serine and threonine metabolism; Lysine biosynthesis; Glyoxylate and dicarboxylate metabolism; Other carbon fixation pathways; Riboflavin metabolism; Folate biosynthesis; Nitrogen metabolism; Sulfur metabolism
